# Sopen04g034610 targets

Organism: Solanum pennellii
Source: PlantRegMap
Method: promoter scan with the factor's binding motif, no further support

Genes with the motif in their promoter (1454):
Sopen10g035480, Sopen09g003420, Sopen09g024790, Sopen04g029160, Sopen12g015200, Sopen06g035030, Sopen11g010010, Sopen08g009260, Sopen08g027880, Sopen05g003080, Sopen11g025780, Sopen06g016270, Sopen06g033310, Sopen05g030770, Sopen07g013400, Sopen02g036920, Sopen01g019420, Sopen03g035040, Sopen09g019250, Sopen07g007470, Sopen01g029560, Sopen04g021290, Sopen05g005810, Sopen02g017330, Sopen10g018850,
Sopen08g006730, Sopen12g009840, Sopen10g017980, Sopen08g003660, Sopen12g004300, Sopen12g008640, Sopen07g019840, Sopen04g035340, Sopen07g031340, Sopen07g011520, Sopen04g004640, Sopen01g030000, Sopen12g027790, Sopen10g017670, Sopen11g003240, Sopen03g003900, Sopen02g015550, Sopen01g053150, Sopen08g004830, Sopen07g014930, Sopen02g019940, Sopen08g016840, Sopen04g025120, Sopen02g013560, Sopen07g028180,
Sopen09g006210, Sopen03g035980, Sopen03g012150, Sopen03g020300, Sopen01g018390, Sopen03g024510, Sopen11g005370, Sopen08g022110, Sopen06g025860, Sopen08g008360, Sopen12g034540, Sopen01g008140, Sopen05g007140, Sopen06g020220, Sopen02g032830, Sopen03g013470, Sopen05g010000, Sopen02g014260, Sopen02g006420, Sopen10g017340, Sopen01g052680, Sopen07g033150, Sopen04g010710, Sopen04g035130, Sopen01g038790,
Sopen01g041590, Sopen11g022040, Sopen10g011210, Sopen03g028510, Sopen02g006090, Sopen07g005260, Sopen08g020400, Sopen01g028690, Sopen05g005790, Sopen06g013990, Sopen07g023250, Sopen05g033550, Sopen04g004370, Sopen05g023000, Sopen12g034280, Sopen03g018470, Sopen03g015540, Sopen03g030990, Sopen03g025430, Sopen12g005510, Sopen01g011060, Sopen04g004710, Sopen12g029050, Sopen06g020710, Sopen02g037240,
Sopen06g012390, Sopen11g008960, Sopen10g010480, Sopen04g032730, Sopen01g040720, Sopen12g014540, Sopen08g028820, Sopen11g024580, Sopen09g005170, Sopen03g040090, Sopen03g036190, Sopen04g001940, Sopen01g002780, Sopen04g011980, Sopen10g013450, Sopen01g020370, Sopen12g013650, Sopen05g009420, Sopen02g020270, Sopen10g008310, Sopen08g027940, Sopen03g005520, Sopen04g031740, Sopen12g008660, Sopen06g024930,
Sopen05g027790, Sopen02g016490, Sopen09g010040, Sopen07g014800, Sopen03g019050, Sopen08g016960, Sopen05g029530, Sopen04g007340, Sopen11g022100, Sopen10g014720, Sopen01g019520, Sopen01g019290, Sopen11g016220, Sopen01g051990, Sopen12g002130, Sopen07g001370, Sopen02g016460, Sopen10g030700, Sopen05g029130, Sopen05g001790, Sopen09g035520, Sopen08g012110, Sopen01g009080, Sopen00g012820, Sopen08g005400,
Sopen01g039620, Sopen06g006570, Sopen05g008170, Sopen01g002370, Sopen06g025460, Sopen01g053630, Sopen02g003490, Sopen11g030890, Sopen04g016270, Sopen01g040350, Sopen08g017300, Sopen06g034770, Sopen11g011000, Sopen08g005150, Sopen11g029220, Sopen05g027780, Sopen11g008180, Sopen01g029150, Sopen03g009210, Sopen04g007360, Sopen10g003360, Sopen11g004220, Sopen12g030750, Sopen01g024300, Sopen08g009970,
Sopen01g009510, Sopen05g017350, Sopen03g029940, Sopen04g015560, Sopen04g003060, Sopen05g017600, Sopen01g045790, Sopen02g012470, Sopen05g016250, Sopen06g002820, Sopen03g019140, Sopen07g008610, Sopen07g018000, Sopen10g015480, Sopen01g004690, Sopen05g026700, Sopen10g014000, Sopen03g020780, Sopen06g003160, Sopen12g004950, Sopen02g022170, Sopen09g026390, Sopen03g033600, Sopen07g024410, Sopen09g025770,
Sopen11g028520, Sopen06g023310, Sopen02g035400, Sopen06g027220, Sopen10g001790, Sopen05g002160, Sopen01g041630, Sopen11g008740, Sopen12g029720, Sopen04g035670, Sopen11g005500, Sopen08g015050, Sopen05g004500, Sopen12g024140, Sopen12g001890, Sopen03g030880, Sopen12g003540, Sopen00g004640, Sopen10g001280, Sopen02g016590, Sopen01g024800, Sopen09g007600, Sopen11g025290, Sopen06g027690, Sopen05g031280,
Sopen05g010020, Sopen06g011330, Sopen07g027220, Sopen09g001050, Sopen04g024470, Sopen11g021270, Sopen08g026850, Sopen10g011660, Sopen12g023590, Sopen11g014320, Sopen05g014950, Sopen10g009590, Sopen04g012270, Sopen07g032040, Sopen07g029170, Sopen10g035240, Sopen02g010290, Sopen04g025130, Sopen06g011880, Sopen06g005700, Sopen12g013990, Sopen02g017970, Sopen10g005200, Sopen10g016650, Sopen05g021300,
Sopen02g005790, Sopen09g025700, Sopen10g026870, Sopen04g002010, Sopen04g026820, Sopen06g033570, Sopen10g032130, Sopen02g021910, Sopen04g035460, Sopen08g014220, Sopen02g035430, Sopen08g011180, Sopen04g033100, Sopen07g023710, Sopen12g001370, Sopen02g032620, Sopen03g033220, Sopen09g025050, Sopen08g003390, Sopen07g018400, Sopen10g020960, Sopen12g004960, Sopen01g042260, Sopen06g011500, Sopen10g010190,
Sopen05g026890, Sopen08g024440, Sopen12g008730, Sopen05g008620, Sopen04g004620, Sopen02g026910, Sopen07g032470, Sopen01g007010, Sopen08g030470, Sopen07g033470, Sopen04g026230, Sopen02g007800, Sopen04g026080, Sopen07g022810, Sopen00g012410, Sopen01g050810, Sopen09g033220, Sopen05g034570, Sopen11g010850, Sopen06g026070, Sopen11g001070, Sopen06g012200, Sopen05g034920, Sopen11g026400, Sopen01g020710,
Sopen06g026740, Sopen03g033390, Sopen02g029490, Sopen04g005480, Sopen03g009480, Sopen03g037890, Sopen06g012840, Sopen09g001160, Sopen04g003080, Sopen02g016440, Sopen00g001110, Sopen06g002010, Sopen12g031010, Sopen09g031400, Sopen10g019100, Sopen01g047940, Sopen09g027940, Sopen06g023830, Sopen10g020040, Sopen12g021150, Sopen02g007820, Sopen06g019870, Sopen09g028410, Sopen08g008940, Sopen01g004170,
Sopen07g011220, Sopen11g015040, Sopen12g033200, Sopen11g003280, Sopen07g002300, Sopen04g009370, Sopen06g016360, Sopen03g029350, Sopen11g011560, Sopen08g016880, Sopen04g009860, Sopen06g035010, Sopen12g008060, Sopen03g025520, Sopen05g002260, Sopen03g019590, Sopen05g007390, Sopen03g036310, Sopen08g009780, Sopen03g036380, Sopen01g001220, Sopen10g025760, Sopen09g004400, Sopen08g030520, Sopen01g009100,
Sopen02g035830, Sopen01g049280, Sopen04g017660, Sopen03g025060, Sopen12g007730, Sopen06g030580, Sopen10g006210, Sopen07g003180, Sopen04g027940, Sopen12g031690, Sopen09g019390, Sopen01g053260, Sopen11g017860, Sopen03g010900, Sopen09g015830, Sopen12g026690, Sopen12g028030, Sopen05g001970, Sopen03g004480, Sopen08g025230, Sopen04g021500, Sopen03g028390, Sopen10g012020, Sopen07g017510, Sopen04g035220,
Sopen08g013130, Sopen10g008950, Sopen08g011860, Sopen01g038020, Sopen01g015060, Sopen12g020250, Sopen07g005410, Sopen03g030610, Sopen07g030740, Sopen12g025370, Sopen05g010900, Sopen03g016460, Sopen00g002910, Sopen09g002230, Sopen06g018810, Sopen02g032590, Sopen10g014540, Sopen09g030360, Sopen09g035100, Sopen04g010170, Sopen01g041770, Sopen01g011910, Sopen07g026150, Sopen04g027110, Sopen07g034250,
Sopen05g007720, Sopen12g008860, Sopen11g030620, Sopen01g029340, Sopen05g023700, Sopen01g046270, Sopen08g028990, Sopen12g003980, Sopen08g031350, Sopen06g027230, Sopen12g018920, Sopen01g045440, Sopen01g044670, Sopen08g005220, Sopen11g003200, Sopen04g003740, Sopen07g024990, Sopen02g029150, Sopen05g034170, Sopen09g024640, Sopen04g024410, Sopen10g033080, Sopen03g003280, Sopen08g027740, Sopen05g016910,
Sopen01g014790, Sopen03g014110, Sopen01g053720, Sopen04g006180, Sopen10g004670, Sopen03g039410, Sopen12g029250, Sopen10g022440, Sopen05g017730, Sopen07g017180, Sopen07g032800, Sopen09g014510, Sopen09g001470, Sopen03g026410, Sopen10g020890, Sopen08g025330, Sopen05g014740, Sopen04g003880, Sopen09g003110, Sopen03g039300, Sopen08g018290, Sopen04g027480, Sopen02g008540, Sopen03g035540, Sopen05g011410,
Sopen10g025220, Sopen06g009440, Sopen04g004230, Sopen01g044900, Sopen01g048690, Sopen11g019590, Sopen09g010740, Sopen03g037650, Sopen08g031130, Sopen11g001110, Sopen09g011740, Sopen03g017210, Sopen04g004670, Sopen04g024190, Sopen02g012780, Sopen11g027130, Sopen01g021280, Sopen12g013030, Sopen01g004850, Sopen04g029140, Sopen11g026100, Sopen02g002080, Sopen06g016110, Sopen09g024930, Sopen01g030690,
Sopen04g023750, Sopen01g038600, Sopen03g029190, Sopen10g030490, Sopen08g024310, Sopen11g028380, Sopen04g032010, Sopen12g011780, Sopen01g049650, Sopen04g032890, Sopen11g002700, Sopen03g033810, Sopen01g051920, Sopen07g006210, Sopen01g011290, Sopen07g018270, Sopen11g018490, Sopen09g022520, Sopen10g032060, Sopen07g001720, Sopen01g038990, Sopen07g024120, Sopen05g034480, Sopen02g010370, Sopen07g029650,
Sopen11g002620, Sopen07g012950, Sopen05g029120, Sopen01g001660, Sopen01g050860, Sopen01g043570, Sopen04g007270, Sopen09g020290, Sopen09g003660, Sopen06g013200, Sopen09g031500, Sopen12g032850, Sopen03g034220, Sopen05g009150, Sopen09g026570, Sopen05g007840, Sopen02g030980, Sopen07g002540, Sopen01g021750, Sopen10g032490, Sopen03g027790, Sopen11g004700, Sopen12g034980, Sopen02g023080, Sopen04g016940,
Sopen01g043900, Sopen02g007880, Sopen08g026940, Sopen02g031440, Sopen06g014190, Sopen11g005580, Sopen05g006480, Sopen02g036400, Sopen09g031620, Sopen01g008900, Sopen02g033290, Sopen03g033610, Sopen10g015370, Sopen01g051260, Sopen04g021580, Sopen10g013040, Sopen04g026200, Sopen12g033930, Sopen01g043240, Sopen02g032570, Sopen09g026400, Sopen01g027930, Sopen03g013480, Sopen07g028040, Sopen06g001820,
Sopen01g043550, Sopen06g024070, Sopen09g024130, Sopen11g013380, Sopen07g011680, Sopen11g009200, Sopen12g004530, Sopen09g027510, Sopen01g036740, Sopen08g027580, Sopen05g032570, Sopen03g020990, Sopen07g027340, Sopen10g032590, Sopen08g029140, Sopen07g023750, Sopen10g028300, Sopen06g020150, Sopen06g004640, Sopen10g005440, Sopen04g028670, Sopen03g027120, Sopen02g031590, Sopen07g025670, Sopen07g011390,
Sopen03g040500, Sopen05g025370, Sopen06g012860, Sopen07g010380, Sopen08g030560, Sopen08g012280, Sopen07g002670, Sopen05g028860, Sopen11g019310, Sopen09g033000, Sopen03g035120, Sopen05g009550, Sopen11g024360, Sopen11g019700, Sopen00g001030, Sopen01g047890, Sopen01g030110, Sopen11g022660, Sopen08g022870, Sopen09g021090, Sopen06g019210, Sopen06g017500, Sopen07g012050, Sopen05g003570, Sopen01g046760,
Sopen05g012970, Sopen04g001760, Sopen04g004730, Sopen08g024110, Sopen10g005550, Sopen08g019770, Sopen12g006160, Sopen08g028620, Sopen09g008470, Sopen07g007860, Sopen01g046240, Sopen08g027930, Sopen04g012680, Sopen05g032900, Sopen08g007140, Sopen08g004070, Sopen04g015800, Sopen09g022200, Sopen07g002570, Sopen12g026290, Sopen03g036050, Sopen03g004180, Sopen03g029000, Sopen08g022640, Sopen06g032350,
Sopen02g032240, Sopen06g004560, Sopen11g024210, Sopen03g037510, Sopen03g034270, Sopen10g020550, Sopen08g021000, Sopen09g028240, Sopen02g007780, Sopen07g026040, Sopen01g033590, Sopen05g032580, Sopen04g006520, Sopen12g020670, Sopen06g003540, Sopen10g033090, Sopen01g049050, Sopen01g012580, Sopen06g031360, Sopen02g013650, Sopen10g034470, Sopen10g003930, Sopen07g004490, Sopen06g028440, Sopen10g018830,
Sopen03g041740, Sopen11g030810, Sopen03g026060, Sopen05g003620, Sopen10g013020, Sopen03g029430, Sopen01g050980, Sopen10g005630, Sopen05g029100, Sopen02g030120, Sopen11g029230, Sopen04g020090, Sopen01g041610, Sopen02g017290, Sopen01g008720, Sopen12g018410, Sopen07g013120, Sopen03g038120, Sopen08g001200, Sopen02g035940, Sopen02g024340, Sopen12g015540, Sopen02g022770, Sopen09g007720, Sopen04g031700,
Sopen01g012550, Sopen08g024730, Sopen07g013110, Sopen12g010970, Sopen10g023400, Sopen02g020320, Sopen10g004290, Sopen01g029990, Sopen09g018930, Sopen10g014550, Sopen07g011490, Sopen05g027400, Sopen05g002330, Sopen05g002220, Sopen02g035390, Sopen09g012920, Sopen03g034670, Sopen05g002960, Sopen12g022360, Sopen01g050530, Sopen06g011490, Sopen09g006320, Sopen02g023620, Sopen01g028660, Sopen01g041600,
Sopen12g017040, Sopen11g006340, Sopen09g026930, Sopen04g035910, Sopen12g023010, Sopen12g021450, Sopen12g003280, Sopen01g025780, Sopen08g020850, Sopen01g032370, Sopen10g029130, Sopen04g010620, Sopen05g004850, Sopen02g025100, Sopen09g031070, Sopen11g020120, Sopen07g004960, Sopen01g005620, Sopen01g053730, Sopen12g019180, Sopen06g013920, Sopen01g050320, Sopen11g020960, Sopen03g020820, Sopen01g008460,
Sopen04g002810, Sopen03g039200, Sopen09g018850, Sopen06g032270, Sopen12g018470, Sopen05g029960, Sopen01g019910, Sopen05g009720, Sopen02g020570, Sopen07g018390, Sopen09g035370, Sopen10g003870, Sopen05g033430, Sopen05g020800, Sopen02g013100, Sopen02g014360, Sopen01g004980, Sopen01g026860, Sopen00g009970, Sopen01g032980, Sopen03g037900, Sopen10g026400, Sopen01g006890, Sopen03g007660, Sopen03g021470,
Sopen01g049580, Sopen03g016510, Sopen06g004240, Sopen05g018910, Sopen06g007010, Sopen06g012630, Sopen03g027210, Sopen06g030770, Sopen12g002490, Sopen04g020210, Sopen08g014490, Sopen11g008760, Sopen07g023180, Sopen01g019450, Sopen04g035990, Sopen05g029140, Sopen03g022980, Sopen10g017570, Sopen08g006030, Sopen12g003040, Sopen01g029880, Sopen12g005690, Sopen05g020590, Sopen11g005420, Sopen05g024860,
Sopen09g016690, Sopen02g009220, Sopen01g016650, Sopen05g012440, Sopen08g018130, Sopen01g029910, Sopen05g007620, Sopen01g036840, Sopen11g029940, Sopen06g027680, Sopen11g019040, Sopen02g010950, Sopen12g019210, Sopen04g002870, Sopen03g024850, Sopen03g039750, Sopen02g026830, Sopen01g019490, Sopen09g004230, Sopen03g021190, Sopen01g043280, Sopen01g034920, Sopen06g031490, Sopen10g031350, Sopen03g020750,
Sopen02g033090, Sopen02g010760, Sopen09g027390, Sopen01g029920, Sopen02g002360, Sopen03g002920, Sopen06g002840, Sopen04g014470, Sopen03g017260, Sopen11g024830, Sopen05g005050, Sopen01g025260, Sopen12g018750, Sopen11g004850, Sopen05g020670, Sopen00g012630, Sopen06g025720, Sopen06g001890, Sopen10g024820, Sopen08g003980, Sopen06g032440, Sopen11g011490, Sopen05g003720, Sopen02g024310, Sopen12g023190,
Sopen09g019530, Sopen09g001340, Sopen02g030370, Sopen10g022680, Sopen01g040300, Sopen08g027890, Sopen02g035850, Sopen03g032260, Sopen06g013930, Sopen02g003430, Sopen12g002420, Sopen06g022940, Sopen07g002040, Sopen02g008330, Sopen07g026390, Sopen09g031600, Sopen08g018690, Sopen02g023680, Sopen10g014960, Sopen00g007720, Sopen03g024200, Sopen05g021260, Sopen03g037250, Sopen01g010350, Sopen06g002060,
Sopen01g045630, Sopen02g033230, Sopen02g012450, Sopen09g033890, Sopen09g009120, Sopen07g029510, Sopen01g053950, Sopen06g028050, Sopen06g010250, Sopen05g008970, Sopen09g032250, Sopen01g036720, Sopen04g034540, Sopen07g008560, Sopen09g012030, Sopen01g048790, Sopen04g005470, Sopen02g030630, Sopen08g030670, Sopen12g010980, Sopen11g013890, Sopen10g007190, Sopen03g028770, Sopen04g004400, Sopen05g030730,
Sopen04g002670, Sopen07g002580, Sopen02g031650, Sopen04g020310, Sopen01g021050, Sopen11g004690, Sopen11g021760, Sopen10g003570, Sopen04g028840, Sopen11g029880, Sopen12g017210, Sopen01g038170, Sopen02g002030, Sopen01g005080, Sopen11g016320, Sopen01g008860, Sopen06g032290, Sopen03g004070, Sopen03g017670, Sopen10g010630, Sopen01g003230, Sopen04g018210, Sopen11g003060, Sopen12g019840, Sopen09g024280,
Sopen01g023300, Sopen05g006640, Sopen03g009170, Sopen09g036220, Sopen12g007740, Sopen06g026160, Sopen06g030300, Sopen08g004140, Sopen09g031180, Sopen06g019900, Sopen04g018110, Sopen09g028930, Sopen09g007130, Sopen12g012630, Sopen06g023200, Sopen05g014510, Sopen08g009080, Sopen08g002380, Sopen10g022870, Sopen02g010160, Sopen05g027500, Sopen07g001410, Sopen06g032320, Sopen07g031290, Sopen03g036780,
Sopen04g013900, Sopen03g033960, Sopen03g026490, Sopen05g024530, Sopen11g026170, Sopen09g028560, Sopen11g012450, Sopen03g040700, Sopen01g039190, Sopen07g015070, Sopen02g029500, Sopen12g026600, Sopen04g022010, Sopen01g041890, Sopen02g034860, Sopen06g030660, Sopen07g016910, Sopen08g029280, Sopen06g013740, Sopen07g008880, Sopen12g008500, Sopen01g042590, Sopen01g006920, Sopen05g021180, Sopen10g032820,
Sopen01g054130, Sopen06g035870, Sopen09g032660, Sopen01g044640, Sopen11g001690, Sopen01g031850, Sopen01g051840, Sopen06g028980, Sopen07g021750, Sopen12g008900, Sopen01g044310, Sopen01g045660, Sopen06g030740, Sopen02g035150, Sopen03g022630, Sopen03g030150, Sopen10g005300, Sopen06g007950, Sopen01g028460, Sopen01g001650, Sopen12g026960, Sopen03g031230, Sopen04g017340, Sopen01g005440, Sopen09g015080,
Sopen06g014400, Sopen07g026140, Sopen01g037870, Sopen09g008920, Sopen08g017500, Sopen09g031520, Sopen06g031330, Sopen06g015280, Sopen01g006810, Sopen09g029630, Sopen12g016750, Sopen12g024180, Sopen09g024320, Sopen08g024830, Sopen09g003220, Sopen01g045970, Sopen02g028930, Sopen03g035560, Sopen06g022120, Sopen05g034260, Sopen05g005100, Sopen11g002630, Sopen03g015300, Sopen12g016730, Sopen03g025050,
Sopen03g028760, Sopen01g005100, Sopen12g024130, Sopen03g015710, Sopen12g007700, Sopen01g045960, Sopen12g018860, Sopen01g006330, Sopen06g003890, Sopen01g026060, Sopen11g005230, Sopen03g014210, Sopen01g008710, Sopen04g001130, Sopen10g031680, Sopen01g049000, Sopen12g006800, Sopen05g009600, Sopen10g031020, Sopen12g013570, Sopen10g026590, Sopen08g029040, Sopen11g029960, Sopen01g002800, Sopen08g025600,
Sopen04g011410, Sopen03g018690, Sopen05g009780, Sopen10g023910, Sopen04g012570, Sopen02g039240, Sopen02g015110, Sopen04g016090, Sopen07g012360, Sopen05g026790, Sopen02g039000, Sopen03g030220, Sopen02g013530, Sopen01g008390, Sopen05g026230, Sopen02g039190, Sopen01g045620, Sopen03g035760, Sopen05g010640, Sopen09g003080, Sopen06g030710, Sopen06g023510, Sopen09g019130, Sopen12g022350, Sopen10g006620,
Sopen06g001180, Sopen01g051160, Sopen06g031530, Sopen04g020440, Sopen01g039820, Sopen02g009180, Sopen09g002720, Sopen07g032190, Sopen02g012380, Sopen10g025990, Sopen03g012260, Sopen02g009190, Sopen11g020710, Sopen02g030620, Sopen04g035290, Sopen03g005230, Sopen02g014640, Sopen03g004450, Sopen08g010550, Sopen06g033450, Sopen05g007250, Sopen06g023390, Sopen01g036010, Sopen05g034650, Sopen01g023610,
Sopen05g004090, Sopen01g029970, Sopen11g011300, Sopen08g005130, Sopen06g018400, Sopen01g005180, Sopen02g014250, Sopen05g013530, Sopen11g027190, Sopen09g034830, Sopen01g032120, Sopen05g025990, Sopen01g042500, Sopen01g040510, Sopen03g033680, Sopen04g034500, Sopen04g033530, Sopen02g014690, Sopen05g004570, Sopen01g018210, Sopen09g006730, Sopen06g010090, Sopen08g011890, Sopen01g049040, Sopen01g026510,
Sopen03g007350, Sopen07g032520, Sopen08g021630, Sopen06g018900, Sopen08g016440, Sopen02g029360, Sopen11g014190, Sopen00g006460, Sopen01g033660, Sopen12g025990, Sopen05g001280, Sopen09g009370, Sopen02g029110, Sopen05g028660, Sopen09g010920, Sopen11g003300, Sopen02g003660, Sopen08g025760, Sopen03g029560, Sopen02g028240, Sopen03g013030, Sopen04g009950, Sopen02g031180, Sopen05g020520, Sopen05g022050,
Sopen11g012770, Sopen07g020900, Sopen04g035060, Sopen03g029460, Sopen08g026220, Sopen10g018990, Sopen08g003900, Sopen05g031060, Sopen04g004050, Sopen02g031110, Sopen08g018370, Sopen03g009300, Sopen12g003080, Sopen02g009160, Sopen02g028110, Sopen11g006890, Sopen06g002740, Sopen02g020870, Sopen09g033190, Sopen03g037730, Sopen04g034650, Sopen10g001430, Sopen08g005350, Sopen10g028590, Sopen11g018360,
Sopen11g014850, Sopen10g019900, Sopen01g020220, Sopen12g011070, Sopen01g037120, Sopen03g033770, Sopen10g028570, Sopen03g024210, Sopen05g001720, Sopen04g031430, Sopen08g026170, Sopen10g021210, Sopen05g018030, Sopen01g009060, Sopen01g017870, Sopen04g021740, Sopen12g025880, Sopen04g032570, Sopen04g009510, Sopen07g001970, Sopen02g026320, Sopen03g030590, Sopen01g001260, Sopen03g030580, Sopen05g023160,
Sopen09g005350, Sopen11g003680, Sopen06g011650, Sopen10g034380, Sopen02g028250, Sopen05g006810, Sopen08g028610, Sopen05g014960, Sopen08g009890, Sopen04g035690, Sopen09g007160, Sopen06g019200, Sopen09g007650, Sopen09g029160, Sopen03g009730, Sopen09g015980, Sopen10g003020, Sopen02g029740, Sopen10g008660, Sopen01g024380, Sopen09g036150, Sopen01g040940, Sopen05g019840, Sopen02g027120, Sopen01g040740,
Sopen06g023020, Sopen07g028190, Sopen06g016750, Sopen11g006330, Sopen06g028790, Sopen04g025100, Sopen06g008130, Sopen01g014150, Sopen10g003940, Sopen10g015580, Sopen08g004300, Sopen10g018640, Sopen01g041360, Sopen01g052480, Sopen03g032620, Sopen05g034660, Sopen03g030450, Sopen01g014210, Sopen07g007070, Sopen02g001910, Sopen03g028360, Sopen09g005930, Sopen07g009570, Sopen08g009200, Sopen03g032310,
Sopen06g022410, Sopen03g014750, Sopen04g001380, Sopen02g007130, Sopen04g027880, Sopen01g032990, Sopen04g020330, Sopen06g034000, Sopen12g027770, Sopen06g033510, Sopen08g029060, Sopen08g025040, Sopen12g031630, Sopen08g017860, Sopen06g030520, Sopen01g050370, Sopen04g026410, Sopen02g017060, Sopen00g014020, Sopen01g030400, Sopen03g011870, Sopen04g036460, Sopen06g018680, Sopen02g025530, Sopen04g014670,
Sopen08g005070, Sopen12g032220, Sopen10g010140, Sopen06g010970, Sopen05g032680, Sopen09g034660, Sopen08g001300, Sopen07g004650, Sopen09g011240, Sopen10g003340, Sopen01g041640, Sopen12g033900, Sopen01g032480, Sopen01g042640, Sopen09g002840, Sopen02g035140, Sopen02g007450, Sopen09g021100, Sopen03g003710, Sopen05g030010, Sopen06g026710, Sopen01g010740, Sopen11g019740, Sopen01g039270, Sopen03g022020,
Sopen08g009340, Sopen06g003090, Sopen08g008570, Sopen03g025080, Sopen11g002720, Sopen01g019020, Sopen03g030850, Sopen05g004910, Sopen10g029060, Sopen12g030260, Sopen12g026450, Sopen02g010630, Sopen04g028830, Sopen03g005010, Sopen10g029970, Sopen06g008670, Sopen08g011400, Sopen12g008040, Sopen04g001910, Sopen10g015350, Sopen02g035200, Sopen05g004410, Sopen11g007660, Sopen00g008630, Sopen08g003300,
Sopen08g020790, Sopen08g005750, Sopen03g030900, Sopen01g045610, Sopen01g049230, Sopen01g029280, Sopen01g019760, Sopen01g052610, Sopen06g023000, Sopen01g041820, Sopen06g014470, Sopen05g025960, Sopen06g021310, Sopen07g015210, Sopen08g015000, Sopen09g022290, Sopen10g006630, Sopen03g007390, Sopen10g010900, Sopen05g006190, Sopen10g004130, Sopen07g018870, Sopen03g009570, Sopen00g014130, Sopen10g009530,
Sopen04g030400, Sopen04g022050, Sopen01g031320, Sopen11g009300, Sopen03g038200, Sopen04g032180, Sopen06g022250, Sopen04g027560, Sopen09g001660, Sopen04g001260, Sopen03g033940, Sopen02g037110, Sopen01g038580, Sopen03g037540, Sopen03g040310, Sopen02g013810, Sopen11g020820, Sopen08g020350, Sopen02g017570, Sopen01g020020, Sopen04g010630, Sopen08g028280, Sopen12g033460, Sopen02g014080, Sopen01g001330,
Sopen07g014720, Sopen09g030890, Sopen06g019610, Sopen12g030380, Sopen12g030820, Sopen10g005090, Sopen01g011310, Sopen02g026930, Sopen10g011470, Sopen07g017910, Sopen07g003650, Sopen07g006500, Sopen10g012500, Sopen10g006690, Sopen01g034710, Sopen08g026580, Sopen10g028970, Sopen04g024660, Sopen03g027700, Sopen06g026360, Sopen05g033280, Sopen01g032360, Sopen07g005390, Sopen05g009210, Sopen02g034700,
Sopen07g029090, Sopen02g018920, Sopen04g006900, Sopen01g048460, Sopen03g016120, Sopen10g028980, Sopen02g015680, Sopen01g014630, Sopen07g034670, Sopen08g023210, Sopen02g006120, Sopen09g021390, Sopen01g051200, Sopen08g027760, Sopen09g015060, Sopen11g026880, Sopen02g029660, Sopen04g031200, Sopen04g008170, Sopen03g026240, Sopen08g018680, Sopen01g032240, Sopen09g031230, Sopen06g010230, Sopen02g029330,
Sopen04g004110, Sopen09g011790, Sopen06g002640, Sopen03g020360, Sopen03g033380, Sopen01g048550, Sopen05g017560, Sopen12g026410, Sopen11g023350, Sopen03g026270, Sopen08g005090, Sopen12g013970, Sopen12g009480, Sopen06g004000, Sopen08g008530, Sopen06g025500, Sopen10g031780, Sopen10g029930, Sopen05g001300, Sopen08g009130, Sopen01g052530, Sopen06g002120, Sopen11g012760, Sopen04g001810, Sopen10g031120,
Sopen12g003700, Sopen12g030510, Sopen08g010070, Sopen05g023280, Sopen10g015030, Sopen09g019170, Sopen06g029800, Sopen02g028080, Sopen04g036070, Sopen12g034660, Sopen07g021660, Sopen05g004510, Sopen06g031430, Sopen06g012380, Sopen06g028390, Sopen07g033340, Sopen01g009500, Sopen11g003250, Sopen03g019680, Sopen11g027440, Sopen07g027060, Sopen10g032140, Sopen09g006100, Sopen12g023790, Sopen11g003640,
Sopen09g023940, Sopen01g002820, Sopen08g024540, Sopen01g051270
